DTMP biosynthesis via salvage pathway in Vibrio eleionomae

Class: Pyrimidine metabolism. Proteins placed by automatic annotation (unreviewed entries).

Sub-pathway: dTMP from thymine
Step 1 of 2: thymidine phosphorylase (EC 2.4.2.4); pyrimidine-nucleoside phosphorylase (EC 2.4.2.2). Genes: deoA (F9817_00805, A0A7X4RSN8)
  thymidine + phosphate = 2-deoxy-alpha-D-ribose 1-phosphate + thymine [RHEA:16037]
